One subsystem of EMBL GEMs Chlamydia ibidis 10 1398 6, a genome-scale metabolic model of Chlamydia ibidis 10 1398 6: 4 reactions.
The model file names no subsystems; reactions are grouped by the subsystem or pathway that their identifiers have in BiGG, VMH, KEGG or MetaCyc, so a group may be only a fragment of its pathway.

reaction | equation | compartment | EC | gene rule | PMID
Cystathionine b-lyase | L-Cystathionine + H2O => L-Homocysteine + Ammonium + Pyruvate | cytosol | 4.4.1.8 | - | -
Adenosylhomocysteinase | S-Adenosyl-L-homocysteine + H2O <=> Adenosine + L-Homocysteine | cytosol | 3.3.1.1 | - | -
Methionine adenosyltransferase | ATP + H2O + L-Methionine => S-Adenosyl-L-methionine + Phosphate + Diphosphate | cytosol | 2.5.1.6 | - | -
Cytosine 5 methyltransferase | S-Adenosyl-L-methionine + Cytosine <=> S-Adenosyl-L-homocysteine + H+ + 5-Methylcytosine | cytosol | 2.1.1.37 | - | -

Subsystem: Methionine Metabolism